Central Metabolism in Filimonas lacunae DSM 21054
Subsystem of EMBL GEMs Filimonas lacunae DSM 21054, a genome-scale metabolic model of Filimonas lacunae DSM 21054. It holds 5 reactions and 8 genes.
The model file names no subsystems; reactions are grouped by the subsystem or pathway that their identifiers have in BiGG, VMH, KEGG or MetaCyc, so a group may be only a fragment of its pathway.

1. Glycerol-3-phosphate dehydrogenase (FAD) (G3PD), EC 1.1.99.5
   Flavin adenine dinucleotide oxidized + Glycerol 3-phosphate → Dihydroxyacetone phosphate + Flavin adenine dinucleotide reduced  (cytosol)
   Genes: WP_076379954.1

2. Gamma-hydroxybutyrate dehydrogenase (NADPH) (GHBDHy), EC 1.1.1.-, 1.1.1.
   H+ + Nicotinamide adenine dinucleotide phosphate - reduced + Succinic semialdehyde ⇌ Gamma-hydroxybutyrate + Nicotinamide adenine dinucleotide phosphate  (cytosol)
   Genes: WP_076380733.1

3. Inositol 2-dehydrogenase (INS2D), EC 1.1.1.18
   Myo-Inositol + Nicotinamide adenine dinucleotide → H+ + Nicotinamide adenine dinucleotide - reduced + 2-Inosose  (cytosol)
   Genes: WP_076379892.1

4. 3-oxoacid CoA-transferase (Succinyl-CoA: acetoacetate) (OCOAT1), EC 2.8.3.5
   Acetoacetate + Succinyl-CoA → Acetoacetyl-CoA + Succinate  (cytosol)
   Genes: WP_076374526.1 or (WP_076374526.1 and WP_076374528.1)

5. Fumarate reductase / succinate dehydrogenase (irreversible) (periplasmic, membrane potential dissipating) (FRD2rpp)
   Menaquinone 8 [cytosol] + Succinate [cytosol] + 2 H+ [periplasm] → Fumarate [cytosol] + 2 H+ [cytosol] + Menaquinol 8 [cytosol]
   Genes: WP_076381717.1 and WP_076381718.1 and WP_076381719.1